Beta-alanine biosynthesis in Musa balbisiana

Class: Amino-acid biosynthesis. Proteins placed by automatic annotation (unreviewed entries).

Other members. Genes: C4D60_Mb08t23310 (A0A4S8K5W3)
